MapMan bin: Protein modification > glycosylation > O-linked glycosylation > serine/threonine O-linked glycosylation > N-acetylglucosamine transferase (SEC)
Species: Physcomitrium patens
Database: MapMan bin assignment (PLAZA 5.0)
Identifier: 18.1.2.2.2
Parent bin: Protein modification > glycosylation > O-linked glycosylation > serine/threonine O-linked glycosylation

Genes assigned to this bin (2):
- LOC112282429 (uncharacterized LOC112282429)
- LOC112283569 (uncharacterized LOC112283569)
